A KEGG organism pathway
Organism: Glaciimonas sp. PAMC28666 (Prokaryotes > Bacteria > Betaproteobacteria > Glaciimonas)
Projected from a reference pathway through KEGG orthologs, so not all of it need apply to this organism.

Reaction sequence 1:
(1) D-Fructose 6-phosphate => D-Glucosamine 6-phosphate. L-Glutamine + D-Fructose 6-phosphate <=> L-Glutamate + D-Glucosamine 6-phosphate (R00768, EC 2.6.1.16). Catalysed by glutamine---fructose-6-phosphate transaminase (isomerizing): JQN73_01770, glmS (JQN73_09760), JQN73_18475.
(2) D-Glucosamine 6-phosphate <=> alpha-D-Glucosamine 1-phosphate. alpha-D-Glucosamine 1-phosphate <=> D-Glucosamine 6-phosphate (R02060, EC 5.4.2.10). Catalysed by phosphoglucosamine mutase: glmM (JQN73_19055).
(3) alpha-D-Glucosamine 1-phosphate => N-Acetyl-alpha-D-glucosamine 1-phosphate. Acetyl-CoA + alpha-D-Glucosamine 1-phosphate <=> CoA + N-Acetyl-alpha-D-glucosamine 1-phosphate (R05332, EC 2.3.1.157). Catalysed by bifunctional UDP-N-acetylglucosamine pyrophosphorylase / glucosamine-1-phosphate N-acetyltransferase: glmU (JQN73_09770).
(4) N-Acetyl-alpha-D-glucosamine 1-phosphate => UDP-N-acetyl-alpha-D-glucosamine. UTP + N-Acetyl-alpha-D-glucosamine 1-phosphate <=> Diphosphate + UDP-N-acetyl-alpha-D-glucosamine (R00416, EC 2.7.7.23). Catalysed by bifunctional UDP-N-acetylglucosamine pyrophosphorylase / glucosamine-1-phosphate N-acetyltransferase: glmU.
(5) UDP-N-acetyl-alpha-D-glucosamine => UDP-N-acetyl-3-(1-carboxyvinyl)-D-glucosamine. Phosphoenolpyruvate + UDP-N-acetyl-alpha-D-glucosamine <=> UDP-N-acetyl-3-(1-carboxyvinyl)-D-glucosamine + Orthophosphate (R00660, EC 2.5.1.7). Catalysed by UDP-N-acetylglucosamine 1-carboxyvinyltransferase: murA (JQN73_06185).
(6) UDP-N-acetyl-3-(1-carboxyvinyl)-D-glucosamine => UDP-N-acetylmuramate. UDP-N-acetylmuramate + NAD+ <=> UDP-N-acetyl-3-(1-carboxyvinyl)-D-glucosamine + NADH + H+ (R03191, EC 1.3.1.98). Catalysed by UDP-N-acetylmuramate dehydrogenase: murB (JQN73_14775). Alternatively: UDP-N-acetylmuramate + NADP+ <=> UDP-N-acetyl-3-(1-carboxyvinyl)-D-glucosamine + NADPH + H+ (R03192, EC 1.3.1.98). Catalysed by UDP-N-acetylmuramate dehydrogenase: murB.

Reaction sequence 2:
(1) alpha-D-Glucose => alpha-D-Glucose 6-phosphate. ATP + alpha-D-Glucose <=> ADP + alpha-D-Glucose 6-phosphate (R01786, EC 2.7.1.2). Catalysed by glucokinase: JQN73_02865. Alternatively: Polyphosphate + alpha-D-Glucose <=> Polyphosphate + alpha-D-Glucose 6-phosphate (R02189, EC 2.7.1.63). Catalysed by polyphosphate glucokinase: JQN73_17285.
(2) alpha-D-Glucose 6-phosphate <=> D-Glucose 1-phosphate. D-Glucose 1-phosphate <=> alpha-D-Glucose 6-phosphate (R00959, EC 5.4.2.2). Catalysed by phosphoglucomutase: JQN73_22310; phosphomannomutase / phosphoglucomutase: JQN73_12445.
(3) D-Glucose 1-phosphate <=> UDP-glucose. UTP + D-Glucose 1-phosphate <=> Diphosphate + UDP-glucose (R00289, EC 2.7.7.9). Catalysed by UTP--glucose-1-phosphate uridylyltransferase: galU (JQN73_17870), galU (JQN73_00635).

Reaction sequence 3:
(1) 1,6-Anhydro-N-acetyl-beta-muramate => N-Acetylmuramic acid 6-phosphate. ATP + 1,6-Anhydro-N-acetyl-beta-muramate + H2O <=> ADP + N-Acetylmuramic acid 6-phosphate (R12755, EC 2.7.1.170). Catalysed by anhydro-N-acetylmuramic acid kinase: JQN73_06675.
(2) N-Acetylmuramic acid 6-phosphate => N-Acetylmuramate. N-Acetylmuramic acid 6-phosphate + H2O <=> N-Acetylmuramate + Orthophosphate (R11785, EC 3.1.3.105). Catalysed by N-acetyl-D-muramate 6-phosphate phosphatase: JQN73_05535.
(3) N-Acetylmuramate => N-Acetylmuramic acid alpha-1-phosphate. N-Acetylmuramate + ATP <=> N-Acetylmuramic acid alpha-1-phosphate + ADP (R11024, EC 2.7.1.221). Catalysed by N-acetylmuramate 1-kinase: JQN73_13320.
(4) N-Acetylmuramic acid alpha-1-phosphate => UDP-N-acetylmuramate. N-Acetylmuramic acid alpha-1-phosphate + UTP <=> UDP-N-acetylmuramate + Diphosphate (R11025, EC 2.7.7.99). Catalysed by N-acetyl-alpha-D-muramate 1-phosphate uridylyltransferase: JQN73_13315.

Reaction sequence 4:
(1) D-Fructose 6-phosphate <=> D-Mannose 6-phosphate. D-Mannose 6-phosphate <=> D-Fructose 6-phosphate (R00772, EC 5.3.1.8). Catalysed by mannose-1-phosphate guanylyltransferase / mannose-6-phosphate isomerase: JQN73_10285, JQN73_10495, JQN73_13830, JQN73_17605.
(2) D-Mannose 6-phosphate <=> D-Mannose 1-phosphate (R01818, EC 5.4.2.8). Catalysed by phosphomannomutase / phosphoglucomutase: JQN73_12445.
(3) D-Mannose 1-phosphate <=> GDP-mannose. GTP + D-Mannose 1-phosphate <=> Diphosphate + GDP-mannose (R00885, EC 2.7.7.13). Catalysed by mannose-1-phosphate guanylyltransferase: JQN73_13825, JQN73_17600; mannose-1-phosphate guanylyltransferase / mannose-6-phosphate isomerase: JQN73_10285, JQN73_10495, JQN73_13830, JQN73_17605.

Reaction sequence 5:
(1) UDP-glucose <=> UDP-alpha-D-galactose (R00291, EC 5.1.3.2). Catalysed by UDP-glucose 4-epimerase: galE (JQN73_22175).
(2) UDP-alpha-D-galactose <=> UDP-alpha-D-galactofuranose (R00505, EC 5.4.99.9). Catalysed by UDP-galactopyranose mutase: JQN73_22180.

Further reactions:
UDP-glucose => UDP-glucuronate. UDP-glucose + H2O + 2 NAD+ <=> UDP-glucuronate + 2 NADH + 2 H+ (R00286, EC 1.1.1.22). Catalysed by UDPglucose 6-dehydrogenase: JQN73_05455.
UDP-N-acetyl-alpha-D-glucosamine <=> UDP-N-acetyl-D-mannosamine (R00420, EC 5.1.3.14). Catalysed by UDP-N-acetylglucosamine 2-epimerase (non-hydrolysing): wecB (JQN73_10535), wecB (JQN73_12410).
Chitin => N-Acetyl-D-glucosamine. Chitin + H2O <=> N-Acetyl-D-glucosamine + Chitin (R01206, EC 3.2.1.14). Catalysed by chitinase: JQN73_08050.
N-Acetyl-D-mannosamine => N-Acetyl-D-mannosamine 6-phosphate. ATP + N-Acetyl-D-mannosamine <=> ADP + N-Acetyl-D-mannosamine 6-phosphate (R02705, EC 2.7.1.60). Catalysed by N-acylmannosamine kinase: JQN73_01780.
N-Acetyl-D-mannosamine 6-phosphate <=> N-Acetyl-D-glucosamine 6-phosphate. N-Acetyl-D-glucosamine 6-phosphate <=> N-Acetyl-D-mannosamine 6-phosphate (R02087, EC 5.1.3.9). Catalysed by N-acylglucosamine-6-phosphate 2-epimerase: JQN73_01785.
N-Acetyl-D-glucosamine 6-phosphate => D-Glucosamine 6-phosphate. N-Acetyl-D-glucosamine 6-phosphate + H2O <=> D-Glucosamine 6-phosphate + Acetate (R02059, EC 3.5.1.25). Catalysed by N-acetylglucosamine-6-phosphate deacetylase: nagA (JQN73_01775), nagA (JQN73_18480).
N-Acetyl-D-glucosamine => N-Acetyl-alpha-D-glucosamine 1-phosphate. N-Acetyl-D-glucosamine + ATP <=> N-Acetyl-alpha-D-glucosamine 1-phosphate + ADP (R08968, EC 2.7.1.162, 2.7.1.-). Catalysed by N-acetylmuramate 1-kinase: JQN73_13320.
D-Glucosamine => D-Glucosamine 6-phosphate. ATP + D-Glucosamine <=> ADP + D-Glucosamine 6-phosphate (R01961, EC 2.7.1.8). Catalysed by glucosamine kinase: JQN73_18485.
Chitin => Chitobiose. Chitin + H2O <=> Chitobiose + Chitin (R02334, EC 3.2.1.14). Catalysed by chitinase: JQN73_08050.
Chitobiose => N-Acetyl-D-glucosamine. Chitobiose + H2O <=> 2 N-Acetyl-D-glucosamine (R00022, EC 3.2.1.52). Catalysed by beta-N-acetylhexosaminidase: nagZ (JQN73_03390).
alpha-D-Glucose 6-phosphate <=> beta-D-Fructose 6-phosphate (R02740, EC 5.3.1.9). Catalysed by glucose-6-phosphate isomerase: pgi (JQN73_02835).
alpha-D-Glucose 6-phosphate <=> D-Fructose 6-phosphate (R13199, EC 5.3.1.9). Catalysed by glucose-6-phosphate isomerase: pgi.
UDP-L-arabinose <=> UDP-L-arabinofuranose (R09009, EC 5.4.99.9). Catalysed by UDP-galactopyranose mutase: JQN73_22180.
D-Mannose => D-Mannose 6-phosphate. Protein N(pi)-phospho-L-histidine + D-Mannose <=> Protein histidine + D-Mannose 6-phosphate (R02630, EC 2.7.1.191). Catalysed by mannose PTS system EIIA component: JQN73_07655.
D-Fructose => D-Fructose 6-phosphate. ATP + D-Fructose <=> ADP + D-Fructose 6-phosphate (R00760, EC 2.7.1.4). Catalysed by fructokinase: JQN73_13680.

Other genes on the map:
JQN73_10530: polysaccharide biosynthesis protein [K15894; EC 4.2.1.115]
JQN73_19260: glycosyltransferase [K10012; EC 2.4.2.53]
JQN73_19245: polysaccharide deacetylase family protein [K13014; EC 3.5.1.-]
gmd (JQN73_10330): GDP-mannose 4,6-dehydratase [K01711; EC 4.2.1.47]
JQN73_10335: GDP-mannose 4,6-dehydratase [K22252; EC 1.1.1.135]
JQN73_04625: CDP-6-deoxy-delta-3,4-glucoseen reductase [K00523; EC 1.17.1.1]

This pathway is Amino sugar and nucleotide sugar metabolism - Glaciimonas sp. PAMC28666.
KEGG pathway glc00520
Class: Metabolism > Glycan biosynthesis and metabolism

Modules complete in this genome:
UDP-Glc biosynthesis, Glc => UDP-Glc (M00549)
UDP-GlcNAc biosynthesis, prokaryotes, Fru-6P => UDP-GlcNAc (M00909)
UDP-MurNAc biosynthesis, Fru-6P => UDP-MurNAc (M00995)
UDP-MurNAc biosynthesis, anhMurNAc => UDP-MurNAc (M00996)
UDP-Galf biosynthesis, UDP-Glc => UDP-Galf (M01004)
GDP-Man biosynthesis, Fru-6P => GDP-Man (M01000)
